Vancomycin resistance - Streptococcus pluranimalium
KEGG pathway splr01502
Organism: Streptococcus pluranimalium (Prokaryotes > Bacteria > Bacilli > Streptococcus)
The steps and any description are KEGG's general ones. This genome's genes are matched to them by orthology.
Class: Human Diseases > Drug resistance: antimicrobial

Genes:
  C0J00_07415: D-alanine--D-alanine ligase [K01921; EC 6.3.2.4]
  C0J00_08340: alanine racemase [K01775; EC 5.1.1.1]
  C0J00_07405: UDP-N-acetylmuramoyl-tripeptide--D-alanyl-D-alanine ligase [K01929; EC 6.3.2.10]
  C0J00_01845: phospho-N-acetylmuramoyl-pentapeptide-transferase [K01000; EC 2.7.8.13]
  C0J00_07610: UDP-N-acetylglucosamine--N-acetylmuramyl-(pentapeptide) pyrophosphoryl-undecaprenol N-acetylglucosamine transferase [K02563; EC 2.4.1.227]
  C0J00_04770: hypothetical protein [K07260; EC 3.4.17.14]
  C0J00_09450: D-alanyl-D-alanine carboxypeptidase [K07260; EC 3.4.17.14]
